Hydrogen sulfide biosynthesis in Auraticoccus cholistanensis

Class: Sulfur metabolism. Proteins placed by automatic annotation (unreviewed entries).

Sub-pathway: sulfite from sulfate
Step 1 of 3: sulfate adenylyltransferase (EC 2.7.7.4). Genes: cysD (GC722_12030, A0A6A9UY43)
  sulfate + ATP + H(+) = adenosine 5'-phosphosulfate + diphosphate [RHEA:18133]
